Sulfate assimilation in Talaromyces pinophilus

Class: Sulfur metabolism. Proteins placed by automatic annotation (unreviewed entries).

Member: adenylyl-sulfate kinase (EC 2.7.1.25); sulfate adenylyltransferase (EC 2.7.7.4). Genes: MET3 (TCE0_060r18910, A0A6V8HTI0)
  adenosine 5'-phosphosulfate + ATP = 3'-phosphoadenylyl sulfate + ADP + H(+) [RHEA:24152]
  sulfate + ATP + H(+) = adenosine 5'-phosphosulfate + diphosphate [RHEA:18133]
